Complex: Predicted complex SH3D19-SH3YL1
Organism: Homo sapiens
Complex Portal accession: CPX-22388

Components:
1. SH3D19 (SH3 domain-containing protein 19, UniProt Q5HYK7)
2. SH3YL1 (SH3 domain-containing YSC84-like protein 1, UniProt Q96HL8)

hu.MAP: huMAP3_00139.1
Evidence: machine learning method evidence used in automatic assertion (ECO:0008004)